Organism: Pisum sativum
Source: MapMan bin assignment (PLAZA 5.0)

Genes assigned to this bin (2):
- Psat1g212880
- Psat7g103280

MapMan bin: Coenzyme metabolism > iron-sulfur cluster assembly machinery > mitochondrial ISC system > transfer phase > chaperone (HSCA)
Identifier: 7.11.2.2.5
Parent bin: Coenzyme metabolism > iron-sulfur cluster assembly machinery > mitochondrial ISC system > transfer phase
